Bile acid biosynthesis in Physeter macrocephalus (part 2 of 2)
Subsystem of 9755 (GEMsforTrophicLevels), a genome-scale metabolic model of Physeter macrocephalus. It holds 215 reactions and 85 genes.

102. 7Alpha-Hydroxycholest-4-En-3-One 12Alpha-Hydroxylase (HMR_1767), EC 1.14.13.95
   4-cholesten-7alpha,27-diol-3-one + H+ + NADPH + O2 => 4-cholesten-7alpha,12alpha,27-triol-3-one + H2O + NADP+  (cytosol)
   Genes: CYP8B1
   Evidence: PMID 10051404

103. Delta4-3-Oxosteroid 5Beta-Reductase (HMR_1768), EC 1.3.1.3
   4-cholesten-7alpha,12alpha,27-triol-3-one + H+ + NADPH => 5beta-cholestan-7alpha,12alpha,27-triol-3-one + NADP+  (cytosol)
   Genes: AKR1D1
   Evidence: PMID 7508385

104. Delta4-3-Oxosteroid 5Beta-Reductase (HMR_1769), EC 1.3.1.3
   4-cholesten-7alpha,27-diol-3-one + H+ + NADPH => 5beta-cholestan-7alpha,27-diol-3-one + NADP+  (cytosol)
   Genes: AKR1D1
   Evidence: PMID 7508385

105. RE2632 (RE2632C), EC 2.1.1.13
   cholest-5-ene-3beta,7alpha,27-triol + H+ + 2 NADPH + 2 O2 => 3 H2O + 2 NADP+ + 3beta,7alpha-dihydroxy-5-cholestenoate  (cytosol)
   Evidence: PMID 9660774

106. RE1829 (RE1829C)
   NADP+ + 3beta,7alpha-dihydroxy-5-cholestenoate <=> H+ + NADPH + 7alpha-hydroxy-3-oxo-4-cholestenoic acid  (cytosol)
   Evidence: PMID 9660774

107. HMR_1776, EC 1.14.99.38
   cholesterol + H+ + NADPH + O2 => 25-hydroxycholesterol + H2O + NADP+  (endoplasmic reticulum)
   Genes: CH25H
   Evidence: PMID 9852097

108. HMR_1777, EC 1.14.13.100
   25-hydroxycholesterol + H+ + NADPH + O2 => cholest-5-ene-3beta,7alpha,25-triol + H2O + NADP+  (endoplasmic reticulum)
   Genes: CYP7B1
   Evidence: PMID 10588945

109. HMR_1778
   7alpha,25-dihydroxy-4-cholesten-3-one + H+ + NADH <=> cholest-5-ene-3beta,7alpha,25-triol + NAD+  (endoplasmic reticulum)
   Genes: HSD3B7

110. Cholesterol 25-Hydroxylase (HMR_1781), EC 1.14.99.38
   cholesterol + H+ + NADPH + O2 => 20-hydroxycholesterol + H2O + NADP+  (endoplasmic reticulum)
   Genes: CH25H
   Evidence: PMID 9852097

111. 3Beta-Hydroxy-Delta5-Steroid Dehydrogenase (HMR_1783), EC 1.1.1.145, 5.3.3.1
   20-hydroxycholesterol + NAD+ => 7alpha-hydroxycholest-4-en-3-one + H+ + NADH  (endoplasmic reticulum)
   Genes: LOC102987751
   Evidence: PMID 11067870, 11454857, 10599696, 1401999

112. HMR_1784, EC 1.14.99.38
   cholesterol + H+ + NADPH + O2 => 26-hydroxycholesterol + H2O + NADP+  (mitochondria)
   Genes: CH25H
   Evidence: PMID 9852097

113. HMR_1790, EC 1.14.13.15
   26-hydroxycholesterol + NADP+ <=> 3beta-hydroxy-5-cholestenal + H+ + NADPH  (mitochondria)
   Genes: LOC102992597
   Evidence: PMID 9660774

114. HMR_1792, EC 1.14.13.15
   3beta-hydroxy-5-cholestenal + H2O + NADP+ <=> 3beta-hydroxy-5-cholestene-27-oate + 2 H+ + NADPH  (mitochondria)
   Genes: LOC102992597
   Evidence: PMID 9660774

115. HMR_1794, EC 1.14.13.15
   3beta-hydroxy-5-cholestene-27-oate + H+ + NADPH + O2 => 3beta,7alpha-dihydroxy-5-cholestenoate + H2O + NADP+  (mitochondria)
   Genes: LOC102992597
   Evidence: PMID 9660774

116. HMR_1796, EC 1.14.13.15
   3beta,7alpha-dihydroxy-5-cholestenoate + NADP+ => 7alpha-hydroxy-3-oxo-4-cholestenoic acid + H+ + NADPH  (mitochondria)
   Genes: LOC102992597
   Evidence: PMID 9660774

117. HMR_1798, EC 1.14.13.-
   26-hydroxycholesterol + H+ + NADPH + O2 => cholest-5-ene-3beta,7alpha,27-triol + H2O + NADP+  (mitochondria)
   Genes: ENSPCTG00005019703 or LOC102993260 or LOC102992597
   Evidence: PMID 11181760, 11067870, 11454857

118. HMR_1800, EC 1.14.13.15
   cholest-5-ene-3beta,7alpha,27-triol + H+ + 2 NADPH + 2 O2 => 3beta,7alpha-dihydroxy-5-cholestenoate + 3 H2O + 2 NADP+  (mitochondria)
   Genes: LOC102992597
   Evidence: PMID 9660774

119. RE2814 (RE2814M), EC 3.5.1.14
   26-hydroxycholesterol + NAD+ <=> H+ + NADH + 7alpha-hydroxycholest-4-en-3-one  (mitochondria)

120. Steroid Delta-Isomerase (RE1796M), EC 5.3.3.1
   NAD+ + 20-hydroxycholesterol <=> H+ + NADH + 7alpha-hydroxycholest-4-en-3-one  (mitochondria)
   Genes: LOC102987751
   Evidence: PMID 10599696, 11067870, 11454857, 1401999

121. 3Alpha-Hydroxysteroid 3-Dehydrogenase (Si-Specific) (RE1810M), EC 1.1.1.50
   5beta-cholestane-3alpha,7alpha-diol + 2 NADP+ <=> 2 H+ + 2 NADPH + 7alpha-hydroxycholest-4-en-3-one  (mitochondria)
   Evidence: PMID 11454857

122. Cholesterol 25-Hydroxylase (HMR_1785), EC 1.14.99.38
   cholesterol + H+ + NADPH + O2 => 26-hydroxycholesterol + H2O + NADP+  (endoplasmic reticulum)
   Genes: CH25H
   Evidence: PMID 9852097

123. HMR_1787
   26-hydroxycholesterol + NAD+ => 7alpha-hydroxycholest-4-en-3-one + H+ + NADH  (endoplasmic reticulum)

124. Oxysterol 7Alpha-Hydroxylase (P4507B12r), EC 1.14.13.17
   26-hydroxycholesterol + H+ + NADPH + O2 => H2O + NADP+ + cholest-5-ene-3beta,7alpha,27-triol  (endoplasmic reticulum)
   Genes: CYP7B1

125. Cholesterol 25-Hydroxylase (HMR_1786), EC 1.14.99.38
   cholesterol + H+ + NADPH + O2 => 26-hydroxycholesterol + H2O + NADP+  (cytosol)
   Genes: CH25H
   Evidence: PMID 9852097

126. HMR_1797, EC 1.14.13.-
   26-hydroxycholesterol + H+ + NADPH + O2 => cholest-5-ene-3beta,7alpha,27-triol + H2O + NADP+  (cytosol)
   Genes: ENSPCTG00005019703 or LOC102993260 or LOC102992597
   Evidence: PMID 11181760, 11067870, 11454857

127. RE1827 (RE1827C), EC 5.3.3.1
   26-hydroxycholesterol + NADP+ <=> H+ + NADPH + 3beta-hydroxy-5-cholestenal  (cytosol)
   Evidence: PMID 9660774

128. RE1830 (RE1830C), EC 1.14.13.67
   H2O + NADP+ + 3beta-hydroxy-5-cholestenal <=> 2 H+ + NADPH + 3beta-hydroxy-5-cholestene-27-oate  (cytosol)
   Evidence: PMID 9660774

129. RE1828 (RE1828C)
   H+ + NADPH + O2 + 3beta-hydroxy-5-cholestene-27-oate => H2O + NADP+ + 3beta,7alpha-dihydroxy-5-cholestenoate  (cytosol)
   Evidence: PMID 9660774

130. HMR_1810, EC 1.14.13.67
   5beta-cholestan-3alpha,7alpha,12alpha-triol + H+ + NADPH + O2 => 5beta-cholestane-3alpha,7alpha,12alpha,25-tetrol + H2O + NADP+  (endoplasmic reticulum)
   Genes: ENSPCTG00005016621
   Evidence: PMID 11454857, 9931427, 10706592

131. HMR_1811, EC 1.14.13.15
   5beta-cholestane-3alpha,7alpha,12alpha,25-tetrol + H+ + NADPH + O2 => 5beta-cholestane-3alpha,7alpha,12alpha,24s,25-pentol + H2O + NADP+  (endoplasmic reticulum)
   Genes: LOC102992597
   Evidence: PMID 11454857

132. HMR_1813, EC 1.1.1.-
   3alpha,7alpha,12alpha,25-tetrahydroxy-5beta-cholestane-24-one + H+ + NADPH <=> 5beta-cholestane-3alpha,7alpha,12alpha,24s,25-pentol + NADP+  (endoplasmic reticulum)
   Genes: LOC102978533 or CBR4 or ADH5 or HSD3B7 or ENSPCTG00005005405 or ENSPCTG00005005443 or SDR42E2 or LOC102974623 or MDH1B or CTBP1 or ENSPCTG00005007946 or HTATIP2 or HSD11B1L or HSD11B2 or HSD17B8 or RDH10 or RDH12 or RDH14 or LOC102973386 or WWOX or SDR42E1 or SDR9C7 or BDH2 or ENSPCTG00005022618
   Evidence: PMID 9931427, 10706592

133. HMR_1815, EC 1.14.13.67
   5beta-cholestane-3alpha,7alpha,12alpha,25-tetrol + H+ + NADPH + O2 => 5beta-cholestane-3alpha,7alpha,12alpha,23,25-pentol + H2O + NADP+  (endoplasmic reticulum)
   Genes: ENSPCTG00005016621
   Evidence: PMID 10706592, 11454857, 9931427

134. HMR_1817, EC 1.14.13.67
   5beta-cholestane-3alpha,7alpha,12alpha,25-tetrol + H+ + NADPH + O2 => 5beta-cholestane-3alpha,7alpha,12alpha,24r,25-pentol + H2O + NADP+  (endoplasmic reticulum)
   Genes: ENSPCTG00005016621
   Evidence: PMID 11454857, 9931427, 10706592

135. HMR_1819, EC 1.14.13.67
   5beta-cholestane-3alpha,7alpha,12alpha,25-tetrol + H+ + NADPH + O2 => 5beta-cholestane-3alpha,7alpha,12alpha,25,27-pentol + H2O + NADP+  (endoplasmic reticulum)
   Genes: ENSPCTG00005016621
   Evidence: PMID 11454857, 9931427, 10706592

136. HMR_1831, EC 1.14.13.17
   cholate + H2O + NADP+ => 3alpha,12alpha-dihydroxy-5beta-cholanate + H+ + NADPH + O2  (endoplasmic reticulum)
   Genes: CYP7A1
   Evidence: PMID 12393855, 11344576

137. HMR_1833, EC 6.2.1.7
   3alpha,12alpha-dihydroxy-5beta-cholanate + ATP + CoA <=> AMP + deoxycholoyl-CoA + PPi  (endoplasmic reticulum)
   Genes: SLC27A2 or ENSPCTG00005014298 or SLC27A5
   Evidence: PMID 6639941

138. UDP-Glucuronosyltransferase (UGT) ER (deoxycholic acid) (DCA24GSr), EC 2.4.1.17
   3alpha,12alpha-dihydroxy-5beta-cholanate + UDP-glucuronate => UDP + Deoxycholic acid-24glucuronide, CDA-24G  (endoplasmic reticulum)
   Genes: LOC102983168
   Evidence: PMID 23756265, 21995321

139. UDP-Glucuronosyltransferase (UGT) ER (deoxycholic acid) (DCA3GSr), EC 2.4.1.17
   3alpha,12alpha-dihydroxy-5beta-cholanate + UDP-glucuronate => UDP + Deoxycholic acid-3glucuronide, CDA-3G  (endoplasmic reticulum)
   Genes: LOC102983168
   Evidence: PMID 23756265, 21995321

140. Lithocholic acid 1beta-hydroxylase (HMR_1838), EC 1.14.13.97
   2 H+ + lithocholate + NADPH + O2 => H2O + hyodeoxycholate + NADP+  (cytosol)
   Genes: ENSPCTG00005016621

141. UDP-Glucuronosyltransferase (UGT) cytosolic (hyodeoxycholic acid) (HDCA24GSc), EC 2.4.1.17
   hyodeoxycholate + UDP-glucuronate => H+ + UDP + Hyodeoxycholic acid-24glucuronide, HDCA-24G  (cytosol)
   Genes: LOC102983168
   Evidence: PMID 10529008, 8244999, 21995321, 23756265

142. UDP-Glucuronosyltransferase (UGT) cytosolic (hyodeoxycholic acid) (HDCA6GSc), EC 2.4.1.17
   hyodeoxycholate + UDP-glucuronate => H+ + UDP + Hyodeoxycholic acid-6glucuronide, HDCA-6G  (cytosol)
   Genes: LOC102983168
   Evidence: PMID 10529008, 8244999, 23756265

143. HMR_10121, EC 6.2.1.7
   ATP + CoA + hyodeoxycholate => AMP + H+ + PPi + hyodeoxycholoyl-CoA  (cytosol)

144. HMR_10122
   H2O + hyodeoxycholoyl-CoA => CoA + hyodeoxycholate  (cytosol)

145. HMR_10123
   taurine + hyodeoxycholoyl-CoA => CoA + H+ + tauro-hyodeoxycholic acid  (cytosol)

146. HMR_10124
   glycine + hyodeoxycholoyl-CoA => CoA + H+ + glycohyodeoxycholic acid  (cytosol)

147. HMR_1839, EC 1.14.13.95
   H+ + lithocholate + NADPH + O2 => 3alpha,12alpha-dihydroxy-5beta-cholanate + H2O + NADP+  (cytosol)
   Genes: CYP8B1
   Evidence: PMID 11980911

148. HMR_1840, EC 1.14.13.95
   H+ + lithocholate + NADPH + O2 => 3alpha,12alpha-dihydroxy-5beta-cholanate + H2O + NADP+  (endoplasmic reticulum)
   Genes: CYP8B1
   Evidence: PMID 11980911

149. HMR_3908, EC 1.13.11.20
   cysteine + O2 => 3-sulfinoalanine + 2 H+  (cytosol)
   Genes: CDO1
   Evidence: PMID 7524679

150. HMR_3910, EC 4.1.1.15, 4.1.1.29
   3-sulfinoalanine + 2 H+ => CO2 + hypotaurine  (cytosol)
   Genes: GAD1 or CSAD or GAD2
   Evidence: PMID 1516767, 6128735, 6956856

151. HMR_3911, EC 1.8.1.3
   H+ + NADH + taurine <=> H2O + hypotaurine + NAD+  (cytosol)
   Evidence: PMID 13979247, 16680556, 7295801

152. HMR_8759
   2 hypotaurine + O2 => 2 taurine  (cytosol)

153. HMR_10093
   taurine + alpha-muricholoyl-CoA => CoA + H+ + tauro-alpha-muricholic acid  (cytosol)
   Evidence: PMID 12810727, 6884990

154. HMR_10096
   taurine + beta-muricholoyl-CoA => CoA + H+ + tauro-beta-muricholic acid  (cytosol)
   Evidence: PMID 12810727, 6884990

155. HMR_10099
   taurine + omega-muricholoyl-CoA => CoA + H+ + tauro-omega-muricholic acid  (cytosol)
   Evidence: PMID 12810727, 6884990

156. HMR_10107
   taurine + hyocholoyl-CoA => CoA + H+ + taurohyocholic acid  (cytosol)
   Evidence: PMID 12810727, 6884990

157. HMR_10113
   taurine + dehydrocholoyl-CoA => CoA + H+ + taurodehydrocholic acid  (cytosol)
   Evidence: PMID 12810727, 6884990

158. HMR_10130
   taurine + ursodeoxycholoyl-CoA => CoA + tauroursodeoxycholate  (cytosol)

159. Transport of Bile Acid, Tauroursodeoxycholate, Active Transport (HC02195te)
   ATP [cytosol] + H2O [cytosol] + tauroursodeoxycholate [cytosol] => ADP [cytosol] + H+ [cytosol] + Pi [cytosol] + tauroursodeoxycholate [extracellular]
   Genes: ABCB11 or ENSPCTG00005009733 or ABCC3
   Evidence: PMID 19498215

160. HMR_8063
   2 3-sulfinoalanine + 2 H+ + O2 => 2 L-cysteate  (cytosol)

161. HMR_8065, EC 4.1.1.15, 4.1.1.29
   H+ + L-cysteate => CO2 + taurine  (cytosol)
   Genes: GAD1 or CSAD or GAD2

162. HMR_4679, EC 1.13.11.19
   cysteamine + O2 => H+ + hypotaurine  (cytosol)
   Genes: ADO
   Evidence: PMID 17153586, 17581819, 3657558

163. HMR_8064
   2 3-sulfinoalanine + 2 H+ + O2 => 2 L-cysteate  (mitochondria)

164. Cytochrome P450, Family 46, Subfamily A, Polypeptide 1 (P45046A1r), EC 1.14.13.98
   cholesterol + H+ + NADPH + O2 => H2O + NADP+ + 24-hydroxycholesterol  (endoplasmic reticulum)
   Genes: CYP46A1

165. Oxysterol 7-Alpha-Hydroxylase (P45039A1r), EC 1.14.13.15
   H+ + NADPH + O2 + 24-hydroxycholesterol => H2O + NADP+ + cholest-5-ene-3beta,7alpha,24(S)-triol  (endoplasmic reticulum)
   Genes: CYP39A1

166. Steroid Delta-Isomerase (RE1796C), EC 5.3.3.1
   NAD+ + 7alpha-hydroxycholesterol <=> 7alpha-hydroxycholest-4-en-3-one + H+ + NADH  (cytosol)
   Evidence: PMID 10599696, 11067870, 11454857, 1401999

167. HMR_1673, EC 1.3.1.3, 1.3.99.6
   7alpha-hydroxycholest-4-en-3-one + H+ + NADPH => 7alpha-hydroxy-5beta-cholestan-3-one + NADP+  (cytosol)
   Genes: AKR1D1
   Evidence: PMID 7508385

168. HMR_1676, EC 1.1.1.213, 1.1.1.50
   7alpha-hydroxy-5beta-cholestan-3-one + H+ + NADPH => 5beta-cholestane-3alpha,7alpha-diol + NADP+  (cytosol)
   Genes: LOC102978533
   Evidence: PMID 1554355, 1591235, 3459552

169. Cholestanetriol 26-Monooxygenase (HMR_1681), EC 1.14.13.15
   5beta-cholestane-3alpha,7alpha-diol + H+ + NADPH + O2 => 5beta-cholestane-3alpha,7alpha,26-triol + H2O + NADP+  (cytosol)
   Genes: LOC102992597
   Evidence: PMID 1708392, 2019602, 9660774

170. HMR_1684, EC 1.1.1.1
   3alpha,7alpha-dihydroxy-5beta-cholestan-26-al + H+ + NADH <=> 5beta-cholestane-3alpha,7alpha,26-triol + NAD+  (cytosol)
   Genes: ADH5 or ENSPCTG00005004113 or ENSPCTG00005004127 or LOC102987348 or ADH7 or ADHFE1
   Evidence: PMID 5487878, 6338006, 6379302

171. RE1826 (RE1826C), EC 1.1.1.1
   5beta-cholestane-3alpha,7alpha-diol + H+ + NADPH + O2 => H2O + NADP+ + 5beta-cholestane-3alpha,7alpha,27-triol  (cytosol)
   Evidence: PMID 11454857

172. RE1804 (RE1804C), EC 1.5.3.11
   NAD+ + 5beta-cholestane-3alpha,7alpha,27-triol <=> 3alpha,7alpha-dihydroxy-5beta-cholestan-26-al + H+ + NADH  (cytosol)
   Evidence: PMID 9660774

173. HMR_1692, EC 1.2.1.3
   3alpha,7alpha-dihydroxy-5beta-cholestan-26-al + H2O + NAD+ <=> 3alpha,7alpha-dihydroxy-5beta-cholestanate + 2 H+ + NADH  (cytosol)
   Genes: ALDH7A1 or ENSPCTG00005004388 or ALDH3A2 or ALDH2 or ALDH1B1
   Evidence: PMID 11182138, 8155713, 9538213

174. HMR_1697, EC 6.2.1.28, 6.2.1.7
   3alpha,7alpha-dihydroxy-5beta-cholestanate + ATP + CoA => 25(R)DHCA-CoA + AMP + PPi  (cytosol)
   Genes: SLC27A2 or ENSPCTG00005014298 or SLC27A5
   Evidence: PMID 10479480, 10749848, 11980911

175. Propionyl Coenzyme A C2-Trimethyltridecanoyltransferase (RE1836C), EC 2.3.1.154
   25(R)DHCA-CoA + CoA + O2 => chenodeoxycholoyl-CoA + H2O + propanoyl-CoA  (cytosol)
   Evidence: PMID 10706581

176. HMR_1718, EC 3.1.2.2
   chenodeoxycholoyl-CoA + H2O => chenodiol + CoA + H+  (cytosol)
   Genes: ACOT7 or LOC102981477 or ACOT4 or ACOT6
   Evidence: PMID 11673457, 11454857, 10944470, 10817395

177. RE1807 (RE1807C), EC 5.3.3.8
   3alpha,7alpha-dihydroxy-5beta-cholestan-26-al + H2O + NADP+ <=> 3alpha,7alpha-dihydroxy-5beta-cholestanate + 2 H+ + NADPH  (cytosol)
   Evidence: PMID 9660774

178. RE2633 (RE2633C), EC 1.11.1.7
   NADP+ + 5beta-cholestane-3alpha,7alpha,12alpha,24s,25-pentol <=> H+ + NADPH + 3alpha,7alpha,12alpha,25-tetrahydroxy-5beta-cholestane-24-one  (cytosol)
   Evidence: PMID 10706592, 9931427

179. Aldehyde Dehydrogenase (NAD+) (RE3346R), EC 1.2.1.3
   3alpha,7alpha,12alpha-trihydroxy-5beta-cholestanate + 2 H+ + NADH <=> H2O + NAD+ + 3alpha,7alpha,12alpha-trihydroxy-5beta-cholestan-27-al  (endoplasmic reticulum)
   Genes: ALDH3A2 or ALDH3A1
   Evidence: PMID 1591235

180. Formation of 7-Ketolithocholate (7KLITCHOLc)
   H+ + NADPH + O2 + Chenodeoxycholate => 2 H2O + NADP+ + 7-Ketolithocholate  (cytosol)
   Evidence: PMID 11344576, 6631218

181. Formation of Ursodeoxycholate (HC02194c)
   H+ + NADPH + 7-Ketolithocholate => NADP+ + ursodeoxycholate  (cytosol)
   Evidence: PMID 11344576, 6631218

182. Formation of Ursodeoxycholyl Coa (URSCHOLCOAc)
   ATP + CoA + ursodeoxycholate => AMP + PPi + Ursodeoxycholyl Coenzyme A  (cytosol)
   Evidence: PMID 11344576, 6631218

183. HMR_10128
   ATP + CoA + ursodeoxycholate => AMP + PPi + ursodeoxycholoyl-CoA  (cytosol)

184. HMR_10129
   H2O + ursodeoxycholoyl-CoA => CoA + H+ + ursodeoxycholate  (cytosol)

185. HMR_10131
   glycine + ursodeoxycholoyl-CoA => CoA + glycoursodeoxycholate  (cytosol)

186. Transport of Bile Acid, Glycoursodeoxycholate, Active Transport (HC02196te)
   ATP [cytosol] + glycoursodeoxycholate [cytosol] + H2O [cytosol] => ADP [cytosol] + glycoursodeoxycholate [extracellular] + H+ [cytosol] + Pi [cytosol]
   Genes: ABCB11 or ENSPCTG00005009733 or ABCC3
   Evidence: PMID 19498215

187. 3-dehydro-chenodehydroxycholic acid formation (3DHCDCAS), EC 1.14.13.97
   H+ + NADPH + O2 + Chenodeoxycholate => 2 H2O + NADP+ + 3-Dehydrochenodeoxychollyc acid; 7oxo-3alpha-hydroxy-5beta-cholan-24-oic acid  (cytosol)
   Genes: ENSPCTG00005016621
   Evidence: PMID 15708356, 17263554

188. 3-dehydro-lithocholic acid formation (3DHLCAS), EC 1.14.13.97
   H+ + lithocholate + NADPH + O2 => 2 H2O + NADP+ + 3-dehydro-Lithocholate  (cytosol)
   Genes: ENSPCTG00005016621
   Evidence: PMID 15708356, 17263554

189. UDP-Glucuronosyltransferase (UGT) (cholic acid) (CA24GSr), EC 2.4.1.17
   cholate + UDP-glucuronate => UDP + Cholic acid-24glucuronide, CA-24G  (endoplasmic reticulum)
   Genes: LOC102983168
   Evidence: PMID 10529008, 8244999, 21995321, 23756265

190. UDP-Glucuronosyltransferase (UGT) cytosolic (chenodeoxycholic acid) (CDCA24GSc), EC 2.4.1.17
   UDP-glucuronate + Chenodeoxycholate => UDP + Chenodeoxycholic acid-24glucuronide, CDCA-24G  (cytosol)
   Genes: LOC102983168
   Evidence: PMID 17058234, 23756265, 25210150

191. UDP-Glucuronosyltransferase (UGT) (chenodeoxycholic acid) (CDCA24GSr), EC 2.4.1.17
   UDP-glucuronate + Chenodeoxycholate => UDP + Chenodeoxycholic acid-24glucuronide, CDCA-24G  (endoplasmic reticulum)
   Genes: LOC102983168
   Evidence: PMID 17058234, 23756265, 25210150

192. UDP-Glucuronosyltransferase (UGT) cytosolic (chenodeoxycholic acid) (CDCA3GSc), EC 2.4.1.17
   UDP-glucuronate + Chenodeoxycholate => UDP + Chenodeoxycholic acid-3glucuronide, CDCA-3G  (cytosol)
   Genes: LOC102983168
   Evidence: PMID 17058234, 23756265, 25210150, 16749861, 10529008

193. UDP-Glucuronosyltransferase (UGT) ER (chenodeoxycholic acid) (CDCA3GSr), EC 2.4.1.17
   UDP-glucuronate + Chenodeoxycholate => UDP + Chenodeoxycholic acid-3glucuronide, CDCA-3G  (endoplasmic reticulum)
   Genes: LOC102983168
   Evidence: PMID 17058234, 23756265, 25210150, 16749861, 10529008

194. Chenodeoxycholic acid 6alpha-hydroxylase (CDCA6AH), EC 1.14.13.97
   H+ + NADPH + O2 + Chenodeoxycholate => H2O + NADP+ + Hyocholic acid; gamma-Muricholate  (cytosol)
   Genes: ENSPCTG00005016621
   Evidence: PMID 10216279, 17263554

195. UDP-Glucuronosyltransferase (UGT) cytosolic (hyocholic acid) (HCA24GSc), EC 2.4.1.17
   UDP-glucuronate + Hyocholic acid; gamma-Muricholate => UDP + Hyocholic acid-24glucuronide, HCA-24G  (cytosol)
   Genes: LOC102983168
   Evidence: PMID 10529008, 8244999, 21995321, 23756265

196. UDP-Glucuronosyltransferase (UGT) (hyocholic acid) (HCA24GSr), EC 2.4.1.17
   UDP-glucuronate + Hyocholic acid; gamma-Muricholate => UDP + Hyocholic acid-24glucuronide, HCA-24G  (endoplasmic reticulum)
   Genes: LOC102983168
   Evidence: PMID 10529008, 8244999, 21995321, 23756265

197. UDP-Glucuronosyltransferase (UGT) (hyodeoxycholic acid) (HDCA24GSr), EC 2.4.1.17
   UDP-glucuronate + hyodeoxycholate => H+ + UDP + Hyodeoxycholic acid-24glucuronide, HDCA-24G  (endoplasmic reticulum)
   Genes: LOC102983168
   Evidence: PMID 10529008, 8244999, 21995321, 23756265

198. UDP-Glucuronosyltransferase (UGT) ER (hyodeoxycholic acid) (HDCA6GSr), EC 2.4.1.17
   UDP-glucuronate + hyodeoxycholate => H+ + UDP + Hyodeoxycholic acid-6glucuronide, HDCA-6G  (endoplasmic reticulum)
   Genes: LOC102983168
   Evidence: PMID 10529008, 8244999, 23756265

199. UDP-Glucuronosyltransferase (UGT) cytosolic (lithocholic acid) (LCA24GSc), EC 2.4.1.17
   lithocholate + UDP-glucuronate => UDP + Lithocholic acid-24glucuronide, CDCA-24G  (cytosol)
   Genes: LOC102983168
   Evidence: PMID 17058234, 23756265, 25210150

200. UDP-Glucuronosyltransferase (UGT) ER (lithocholic acid) (LCA24GSr), EC 2.4.1.17
   lithocholate + UDP-glucuronate => UDP + Lithocholic acid-24glucuronide, CDCA-24G  (endoplasmic reticulum)
   Genes: LOC102983168
   Evidence: PMID 17058234, 23756265, 25210150

201. UDP-Glucuronosyltransferase (UGT) cytosolic (lithocholic acid) (LCA3GSc), EC 2.4.1.17
   lithocholate + UDP-glucuronate => UDP + Lithocholic acid-3glucuronide, CDCA-3G  (cytosol)
   Genes: LOC102983168
   Evidence: PMID 17058234, 23756265, 25210150, 16749861, 10529008, 21995321

202. UDP-Glucuronosyltransferase (UGT) ER (lithocholic acid) (LCA3GSr), EC 2.4.1.17
   lithocholate + UDP-glucuronate => UDP + Lithocholic acid-3glucuronide, CDCA-3G  (endoplasmic reticulum)
   Genes: LOC102983168
   Evidence: PMID 17058234, 23756265, 25210150, 16749861, 10529008, 21995321

203. Taurochenodeoxycholic acid 6alpha-hydroxylase (TCDCA6AH), EC 1.14.13.97
   NADPH + O2 + taurochenodeoxycholate => H2O + NADP+ + Taurohyocholic acid; N-(3alpha,6alpha,7alpha-Trihydroxy-5beta-cholan-24-oyl)taurine  (cytosol)
   Genes: ENSPCTG00005016621
   Evidence: PMID 10216279, 17263554

204. HMR_10080
   ATP + CoA + alpha-muricholic acid => AMP + PPi + alpha-muricholoyl-CoA  (cytosol)
   Evidence: PMID 17404808, 19498215

205. HMR_10092
   H2O + alpha-muricholoyl-CoA => CoA + H+ + alpha-muricholic acid  (cytosol)
   Evidence: PMID 12810727, 6884990

206. HMR_10094, EC 6.2.1.7
   ATP + CoA + beta-muricholic acid => AMP + PPi + beta-muricholoyl-CoA  (cytosol)
   Evidence: PMID 12810727, 6884990

207. HMR_10095
   H2O + beta-muricholoyl-CoA => CoA + H+ + beta-muricholic acid  (cytosol)
   Evidence: PMID 12810727, 6884990

208. HMR_10097, EC 6.2.1.7
   ATP + CoA + omega-muricholic acid => AMP + PPi + omega-muricholoyl-CoA  (cytosol)
   Evidence: PMID 12810727, 6884990

209. HMR_10098
   H2O + omega-muricholoyl-CoA => CoA + H+ + omega-muricholic acid  (cytosol)
   Evidence: PMID 12810727, 6884990

210. HMR_10105, EC 6.2.1.7
   ATP + CoA + hyocholic acid => AMP + PPi + hyocholoyl-CoA  (cytosol)
   Evidence: PMID 12810727, 6884990

211. HMR_10106
   H2O + hyocholoyl-CoA => CoA + H+ + hyocholic acid  (cytosol)
   Evidence: PMID 12810727, 6884990

212. HMR_10108
   glycine + hyocholoyl-CoA => CoA + H+ + glycohyocholic acid  (cytosol)
   Evidence: PMID 12810727, 6884990

213. HMR_10111, EC 6.2.1.7
   ATP + CoA + dehydrocholic acid => AMP + PPi + dehydrocholoyl-CoA  (cytosol)
   Evidence: PMID 12810727, 6884990

214. HMR_10112
   H2O + dehydrocholoyl-CoA => CoA + H+ + dehydrocholic acid  (cytosol)
   Evidence: PMID 12810727, 6884990

215. HMR_10114
   glycine + dehydrocholoyl-CoA => CoA + H+ + glycodehydrocholic acid  (cytosol)
   Evidence: PMID 12810727, 6884990